Organism: Rubrobacter marinus. Proteins placed by automatic annotation (unreviewed entries).

Sub-pathway: protein N(6)-(lipoyl)lysine from octanoyl-[acyl-carrier-protein]
Step 1 of 2: lipoyl(octanoyl) transferase (EC 2.3.1.181). Genes: lipB (GBA65_18605, A0A6G8Q145)
  octanoyl-[ACP] + L-lysyl-[protein] = N(6)-octanoyl-L-lysyl-[protein] + holo-[ACP] + H(+) [RHEA:17665]
Step 2 of 2: lipoyl synthase (EC 2.8.1.8). Genes: lipA (GBA65_18620, A0A6G8Q356)
  [[Fe-S] cluster scaffold protein carrying a second [4Fe-4S](2+) cluster] + N(6)-octanoyl-L-lysyl-[protein] + 2 oxidized [2Fe-2S]-[ferredoxin] + 2 S-adenosyl-L-methionine + 4 H(+) = [[Fe-S] cluster scaffold protein] + N(6)-[(R)-dihydrolipoyl]-L-lysyl-[protein] + 4 Fe(3+) + 2 hydrogen sulfide + 2 5'-deoxyadenosine + 2 L-methionine + 2 reduced [2Fe-2S]-[ferredoxin] [RHEA:16585]

Pathway: protein lipoylation via endogenous pathway (protein modification) in Rubrobacter marinus.
